Lipid metabolism > fatty acid biosynthesis > endoplasmic reticulum-localized fatty acid elongase (FAE) system
Chara braunii, MapMan bin assignment (PLAZA 5.0)

Identifier: 5.1.6
Parent bin: Lipid metabolism > fatty acid biosynthesis
Child terms with annotated genes: Lipid metabolism > fatty acid biosynthesis > endoplasmic reticulum-localized fatty acid elongase (FAE) system > fatty acid elongation complex (5)

Lipid metabolism > fatty acid biosynthesis > endoplasmic reticulum-localized fatty acid elongase (FAE) system > fatty acid elongation complex (5):
CBR_g33, CBR_g107, CBR_g924, CBR_g48498, CBR_g40371
